Selenocompound metabolism - Aeromonas allosaccharophila
KEGG pathway aall00450
Organism: Aeromonas allosaccharophila (Prokaryotes > Bacteria > other Gammaproteobacteria > Aeromonas)
Genes are placed on KEGG's reference pathway by orthology. The organism may not use every step.
Class: Metabolism > Metabolism of other amino acids

Reactions:
  L-Selenocysteine => L-Alanine + Hydrogen selenide. L-Selenocysteine + Reduced acceptor <=> Hydrogen selenide + L-Alanine + Acceptor (R03599, EC 4.4.1.16). Catalysed by cysteine desulfurase / selenocysteine lyase: I6G90_15455.
  Hydrogen selenide => Selenophosphoric acid. ATP + Hydrogen selenide + H2O <=> AMP + Selenophosphoric acid + Orthophosphate (R03595, EC 2.7.9.3). Catalysed by selenide, water dikinase: selD (I6G90_04410).
  L-Seryl-tRNA(Sec) + Selenophosphoric acid => L-Selenocysteinyl-tRNA(Sec). L-Seryl-tRNA(Sec) + Selenophosphoric acid <=> L-Selenocysteinyl-tRNA(Sec) + Orthophosphate (R08219, EC 2.9.1.1). Catalysed by L-seryl-tRNA(Ser) seleniumtransferase: I6G90_05900.
  Selenate => Adenylyl selenate. ATP + Selenate <=> Diphosphate + Adenylyl selenate (R04929, EC 2.7.7.4). Catalysed by sulfate adenylyltransferase subunit 1: cysN (I6G90_12515); sulfate adenylyltransferase subunit 2: cysD (I6G90_12520).
  L-Selenocysteine => L-Selenocystathionine. O-Phosphorylhomoserine + L-Selenocysteine <=> L-Selenocystathionine + Orthophosphate (R04944, EC 2.5.1.48). Catalysed by cystathionine gamma-synthase: metB (I6G90_18315).
  L-Selenocystathionine => Selenohomocysteine. L-Selenocystathionine + H2O <=> Selenohomocysteine + Ammonia + Pyruvate (R04941, EC 4.4.1.13). Catalysed by cysteine-S-conjugate beta-lyase: I6G90_09610, I6G90_10355.
  Selenohomocysteine => L-Selenomethionine. Selenohomocysteine + 5-Methyltetrahydropteroyltri-L-glutamate <=> L-Selenomethionine + Tetrahydropteroyltri-L-glutamate (R09365, EC 2.1.1.13, 2.1.1.14). Catalysed by 5-methyltetrahydrofolate--homocysteine methyltransferase: metH (I6G90_17910); 5-methyltetrahydropteroyltriglutamate--homocysteine methyltransferase: metE (I6G90_03775).
  L-Selenomethionine => Methaneselenol. L-Selenomethionine + H2O <=> Methaneselenol + Ammonia + 2-Oxobutanoate (R04770, EC 4.4.1.11). Catalysed by methionine-gamma-lyase: I6G90_03745.
  L-Selenomethionine => Selenomethionyl-tRNA(Met). ATP + L-Selenomethionine + tRNA(Met) <=> AMP + Diphosphate + Selenomethionyl-tRNA(Met) (R04773, EC 6.1.1.10). Catalysed by methionyl-tRNA synthetase: metG (I6G90_04445).
  L-Selenocysteine => L-Selenocystathionine. O-Succinyl-L-homoserine + L-Selenocysteine <=> L-Selenocystathionine + Succinate (R04946, EC 2.5.1.48). Catalysed by cystathionine gamma-synthase: metB.
  Selenate => Selenite. Selenite + H2O + Ferricytochrome c <=> Selenate + Ferrocytochrome c (R07229, EC 1.97.1.9). Catalysed by putative selenate reductase: ygfK (I6G90_04220); putative selenate reductase molybdopterin-binding subunit: I6G90_04235; putative selenate reductase FAD-binding subunit: ygfM (I6G90_04230).
  Selenite => Hydrogen selenide. Hydrogen selenide + 3 NADP+ + 3 H2O <=> Selenite + 3 NADPH + 5 H+ (R03596, EC 1.8.1.9). Catalysed by thioredoxin reductase (NADPH): trxB (I6G90_07005).
  Methylselenic acid => Methaneselenol. 2 NADPH + 2 H+ + Methylselenic acid <=> 2 NADP+ + 2 H2O + Methaneselenol (R09372, EC 1.8.1.9). Catalysed by thioredoxin reductase (NADPH): trxB.
